Organism: Allorhizobium borbori. Proteins placed by automatic annotation (unreviewed entries).

Sub-pathway: 5-phospho-alpha-D-ribose 1-diphosphate from D-ribose 5-phosphate (route I)
Step 1 of 1: ribose-phosphate diphosphokinase (EC 2.7.6.1). Genes: prs (GGQ66_003329, A0A7W6K5Z5)
  D-ribose 5-phosphate + ATP = 5-phospho-alpha-D-ribose 1-diphosphate + AMP + H(+) [RHEA:15609]

Sub-pathway: 5-phospho-alpha-D-ribose 1-diphosphate from D-ribose 5-phosphate (route II)
Step 3 of 3: ribose 1,5-bisphosphate phosphokinase (EC 2.7.4.23). Genes: phnN (GGQ66_000308, A0A7W6K0D9)
  alpha-D-ribose 1,5-bisphosphate + ATP = 5-phospho-alpha-D-ribose 1-diphosphate + ADP [RHEA:20109]

Not placed at a step:
Member: phosphopentomutase (EC 5.4.2.7). Genes: deoB (GGQ66_000228, A0A7W6JY72)
  2-deoxy-alpha-D-ribose 1-phosphate = 2-deoxy-D-ribose 5-phosphate [RHEA:27658]
  alpha-D-ribose 1-phosphate = D-ribose 5-phosphate [RHEA:18793]

Pathway: 5-phospho-alpha-D-ribose 1-diphosphate biosynthesis (metabolic intermediate biosynthesis) in Allorhizobium borbori.
